# Fatty acid biosynthesis - Mycobacterium novum
KEGG pathway mnm00061
Organism: Mycobacterium novum (Prokaryotes > Bacteria > Actinomycetota > Mycobacterium)
Projected from a reference pathway through KEGG orthologs, so not all of it need apply to this organism.
Only part of this genome's gene assignments is listed here.
Class: Metabolism > Lipid metabolism

Reactions:
* Acetoacetyl-[acp] <=> (3R)-3-Hydroxybutanoyl-[acyl-carrier protein]. (3R)-3-Hydroxybutanoyl-[acyl-carrier protein] + NADP+ <=> Acetoacetyl-[acp] + NADPH + H+ (R04533, EC 1.1.1.100). Catalysed by 3-oxoacyl-[acyl-carrier protein] reductase: MNVM_10100, fabG4 (MNVM_15970), MNVM_19460, MNVM_23580, MNVM_24850, fabG_4 (MNVM_26670), MNVM_26820.
* 3-Oxohexanoyl-[acp] <=> (3R)-3-Hydroxyhexanoyl-[acyl-carrier protein]. (3R)-3-Hydroxyhexanoyl-[acyl-carrier protein] + NADP+ <=> 3-Oxohexanoyl-[acp] + NADPH + H+ (R04953, EC 1.1.1.100). Catalysed by 3-oxoacyl-[acyl-carrier protein] reductase: MNVM_10100, fabG4, MNVM_19460, MNVM_23580, MNVM_24850, fabG_4, MNVM_26820.
* 3-Oxooctanoyl-[acp] <=> (3R)-3-Hydroxyoctanoyl-[acyl-carrier protein]. (3R)-3-Hydroxyoctanoyl-[acyl-carrier protein] + NADP+ <=> 3-Oxooctanoyl-[acp] + NADPH + H+ (R04536, EC 1.1.1.100). Catalysed by 3-oxoacyl-[acyl-carrier protein] reductase: MNVM_10100, fabG4, MNVM_19460, MNVM_23580, MNVM_24850, fabG_4, MNVM_26820.
* 3-Oxodecanoyl-[acp] <=> (3R)-3-Hydroxydecanoyl-[acyl-carrier protein]. (3R)-3-Hydroxydecanoyl-[acyl-carrier protein] + NADP+ <=> 3-Oxodecanoyl-[acp] + NADPH (R04534, EC 1.1.1.100). Catalysed by 3-oxoacyl-[acyl-carrier protein] reductase: MNVM_10100, fabG4, MNVM_19460, MNVM_23580, MNVM_24850, fabG_4, MNVM_26820.
* 3-Oxododecanoyl-[acp] <=> (3R)-3-Hydroxydodecanoyl-[acyl-carrier protein]. (3R)-3-Hydroxydodecanoyl-[acyl-carrier protein] + NADP+ <=> 3-Oxododecanoyl-[acp] + NADPH + H+ (R04964, EC 1.1.1.100). Catalysed by 3-oxoacyl-[acyl-carrier protein] reductase: MNVM_10100, fabG4, MNVM_19460, MNVM_23580, MNVM_24850, fabG_4, MNVM_26820.
* 3-Oxotetradecanoyl-[acp] <=> (3R)-3-Hydroxytetradecanoyl-[acyl-carrier protein]. (3R)-3-Hydroxytetradecanoyl-[acyl-carrier protein] + NADP+ <=> 3-Oxotetradecanoyl-[acp] + NADPH + H+ (R04566, EC 1.1.1.100). Catalysed by 3-oxoacyl-[acyl-carrier protein] reductase: MNVM_10100, fabG4, MNVM_19460, MNVM_23580, MNVM_24850, fabG_4, MNVM_26820.
* 3-Oxohexadecanoyl-[acp] <=> (3R)-3-Hydroxypalmitoyl-[acyl-carrier protein]. (3R)-3-Hydroxypalmitoyl-[acyl-carrier protein] + NADP+ <=> 3-Oxohexadecanoyl-[acp] + NADPH + H+ (R04543, EC 1.1.1.100). Catalysed by 3-oxoacyl-[acyl-carrier protein] reductase: MNVM_10100, fabG4, MNVM_19460, MNVM_23580, MNVM_24850, fabG_4, MNVM_26820.
* Acetyl-CoA <=> Malonyl-CoA. ATP + Acetyl-CoA + HCO3- <=> ADP + Orthophosphate + Malonyl-CoA (R00742, EC 6.4.1.2). Catalysed by acetyl-CoA/propionyl-CoA/long-chain acyl-CoA carboxylase, biotin carboxylase, biotin carboxyl carrier protein: MNVM_30250; acetyl-CoA/propionyl-CoA carboxylase carboxyl transferase subunit: accD6 (MNVM_02390).
* Malonyl-CoA => Malonyl-[acyl-carrier protein]. Malonyl-CoA + Acyl-carrier protein <=> CoA + Malonyl-[acyl-carrier protein] (R01626, EC 2.3.1.39). Catalysed by [acyl-carrier-protein] S-malonyltransferase: fabD (MNVM_02350).
* Hexadecanoic acid => Palmitoyl-CoA. ATP + Hexadecanoic acid + CoA <=> AMP + Palmitoyl-CoA + Diphosphate (R01280, EC 6.2.1.3). Catalysed by long-chain-fatty-acid---CoA ligase: fadD15 (MNVM_01550), MNVM_24180, MNVM_25630, MNVM_26640.
* 3-Oxoacyl-[acyl-carrier protein] <=> (3R)-3-Hydroxyacyl-[acyl-carrier protein]. (3R)-3-Hydroxyacyl-[acyl-carrier protein] + NADP+ <=> 3-Oxoacyl-[acyl-carrier protein] + NADPH + H+ (R02767, EC 1.1.1.100). Catalysed by 3-oxoacyl-[acyl-carrier protein] reductase: MNVM_10100, fabG4, MNVM_19460, MNVM_23580, MNVM_24850, fabG_4, MNVM_26820.
* 3-Oxostearoyl-[acp] <=> (3R)-3-Hydroxyoctadecanoyl-[acyl-carrier protein]. 3-Oxostearoyl-[acp] + NADPH + H+ <=> (3R)-3-Hydroxyoctadecanoyl-[acyl-carrier protein] + NADP+ (R07763, EC 1.1.1.100). Catalysed by 3-oxoacyl-[acyl-carrier protein] reductase: MNVM_10100, fabG4, MNVM_19460, MNVM_23580, MNVM_24850, fabG_4, MNVM_26820.
* Octadecanoyl-[acyl-carrier protein] => Oleoyl-[acyl-carrier protein]. Octadecanoyl-[acyl-carrier protein] + 2 Reduced ferredoxin + Oxygen + 2 H+ <=> Oleoyl-[acyl-carrier protein] + 2 Oxidized ferredoxin + 2 H2O (R03370, EC 1.14.19.2). Catalysed by acyl-[acyl-carrier protein] desaturase: MNVM_09690, MNVM_25540; acyl-[acyl-carrier protein] desaturase: desA2 (MNVM_07960).
* Hexadecanoyl-[acp] => Hexadecenoyl-[acyl-carrier protein]. Hexadecanoyl-[acp] + 2 Reduced ferredoxin + Oxygen + 2 H+ <=> Hexadecenoyl-[acyl-carrier protein] + 2 Oxidized ferredoxin + 2 H2O (R08161, EC 1.14.19.2). Catalysed by acyl-[acyl-carrier protein] desaturase: MNVM_09690, MNVM_25540; acyl-[acyl-carrier protein] desaturase: desA2.
* Long-chain fatty acid => Long-chain acyl-CoA. ATP + Long-chain fatty acid + CoA <=> AMP + Diphosphate + Long-chain acyl-CoA (R00390, EC 6.2.1.3). Catalysed by long-chain-fatty-acid---CoA ligase: fadD15, MNVM_24180, MNVM_25630, MNVM_26640.

Modules complete in this genome:
* beta-Oxidation, acyl-CoA synthesis (M00086)
* Fatty acid biosynthesis, elongation (M00083)
